Organism: Marchantia polymorpha
Source: MapMan bin assignment (MapMan store resource 538)

Genes assigned to this bin (2):
- mapoly0003s0247
- mapoly0013s0057

MapMan bin: RNA processing > pre-RNA splicing > U2-type-intron-specific major spliceosome > U4/U6 small nuclear ribonucleoprotein particle (snRNP) > protein factor (NHP2L1/SNU13)
Identifier: 16.1.1.3.4
Parent bin: RNA processing > pre-RNA splicing > U2-type-intron-specific major spliceosome > U4/U6 small nuclear ribonucleoprotein particle (snRNP)
